# Phytohormone action > jasmonic acid > biosynthesis > oxophytodienoate reductase (OPR3)

Organism: Solanum lycopersicum
Source: MapMan bin assignment (PLAZA 5.0)

Genes assigned to this bin (1):
- opr3 (12-oxophytodienoate reductase 3)

Identifier: 11.7.1.6
Parent bin: Phytohormone action > jasmonic acid > biosynthesis
